Notch signaling pathway - Polistes fuscatus (common paper wasp)
KEGG pathway pfuc04330
Organism: Polistes fuscatus (common paper wasp) (Eukaryotes > Animals > Insects > Hymenoptera)
Derived from the reference map by orthology, which does not show that the pathway is active here.
Class: Environmental Information Processing > Signal transduction

[Interactions and regulation (reference wiring, genes placed by orthology)]
- fng activates and inhibits N.
- N activates dx.
- N is linked to Su(H) via Notch intracellular domain.
- Su(H) binds Bx42.
- Su(H) induces expression of Hey.
- Delta activates N.
- Ser activates and inhibits N.
- Tace activates N.
- numb inhibits N.
- The complex of aph-1 + Psn + pen-2 + Nct activates N.
- The complex of KAT2A/122524364 [EP300] + mam activates Su(H).
- dsh inhibits N.
- 122514783 [SPEN] inhibits Su(H).
- The complex of HDAC1 + CtBP inhibits Su(H).
- The complex of HDAC1 + gro/122526241 [GRO]/122526502 [GRO] inhibits Su(H).
- The complex of HDAC1 + 122518473 [CIR] inhibits Su(H).

[Genes]
- Delta (122516488): neurogenic locus protein delta-like [K06051]
- Ser (122515241): protein jagged-1-like isoform X1 [K06052]
- fng (122523658): fringe glycosyltransferase [K05948; EC 2.4.1.222]
- N (122521571): neurogenic locus Notch protein isoform X1 [K02599]
- Su(H) (122525971): suppressor of hairless protein [K06053]
- Hey (122517819): LOW QUALITY PROTEIN: hairy/enhancer-of-split related with YRPW motif protein-like [K09091]
- dsh (122521449): segment polarity protein dishevelled homolog DVL-3 isoform X1 [K02353]
- numb (122522667): protein numb isoform X1 [K06057]
- dx (122513312): protein deltex [K06058; EC 2.3.2.27]
- Tace (122521241): ADAM 17-like protease [K06059; EC 3.4.24.86]
- Psn (122513474): presenilin homolog isoform X1 [K04505; EC 3.4.23.-]
- pen-2 (122519360): gamma-secretase subunit pen-2 isoform X1 [K06170]
- Nct (122524209): nicastrin isoform X1 [K06171]
- aph-1 (122521409): gamma-secretase subunit Aph-1 [K06172]
- mam (122521253): neurogenic protein mastermind-like isoform X1 [K06061]
- 122524364: histone acetyltransferase p300-like [K04498; EC 2.3.1.48]
- KAT2A (122525513): histone acetyltransferase KAT2A [K06062; EC 2.3.1.48]
- Bx42 (122521966): puff-specific protein Bx42 [K06063]
- CtBP (122520738): LOW QUALITY PROTEIN: C-terminal-binding protein [K04496; EC 1.1.1.428]
- gro (122519741): protein groucho-like [K04497]
- 122526241: protein groucho-like isoform X1 [K04497]
- 122526502: protein groucho-like isoform X1 [K04497]
- 122518473: corepressor interacting with RBPJ 1 [K06066]
- 122514783: protein split ends isoform X1 [K25100]
- HDAC1 (122522262): histone deacetylase HDAC1 isoform X1 [K06067; EC 3.5.1.98]
